Isopentenyl diphosphate biosynthesis via DXP pathway in Jiangella asiatica

Class: Isoprenoid biosynthesis. Proteins placed by automatic annotation (unreviewed entries).

Sub-pathway: isopentenyl diphosphate from 1-deoxy-D-xylulose 5-phosphate
Step 1 of 6: 1-deoxy-D-xylulose-5-phosphate reductoisomerase (EC 1.1.1.267). Genes: dxr (E1269_04915, A0A4R5DJ07)
  2-C-methyl-D-erythritol 4-phosphate + NADP(+) = 1-deoxy-D-xylulose 5-phosphate + NADPH + H(+) [RHEA:13717]
Step 2 of 6: 2-C-methyl-D-erythritol 4-phosphate cytidylyltransferase (EC 2.7.7.60). Genes: ispD (E1269_12125, A0A4R5DA30)
  2-C-methyl-D-erythritol 4-phosphate + CTP + H(+) = 4-CDP-2-C-methyl-D-erythritol + diphosphate [RHEA:13429]
Step 3 of 6: 4-(cytidine 5'-diphospho)-2-C-methyl-D-erythritol kinase (EC 2.7.1.148). Genes: ispE (E1269_28485, A0A4R5CKI7)
  4-CDP-2-C-methyl-D-erythritol + ATP = 4-CDP-2-C-methyl-D-erythritol 2-phosphate + ADP + H(+) [RHEA:18437]
Step 4 of 6: 2-C-methyl-D-erythritol 2,4-cyclodiphosphate synthase (EC 4.6.1.12). Genes: ispF (E1269_12120, A0A4R5DF11)
  4-CDP-2-C-methyl-D-erythritol 2-phosphate = 2-C-methyl-D-erythritol 2,4-cyclic diphosphate + CMP [RHEA:23864]
Step 5 of 6: (E)-4-hydroxy-3-methylbut-2-enyl-diphosphate synthase (flavodoxin) (EC 1.17.7.3). Genes: ispG (E1269_04905, A0A4R5DPG7)
  (2E)-4-hydroxy-3-methylbut-2-enyl diphosphate + oxidized [flavodoxin] + H2O + 2 H(+) = 2-C-methyl-D-erythritol 2,4-cyclic diphosphate + reduced [flavodoxin] [RHEA:43604]
Step 6 of 6: 4-hydroxy-3-methylbut-2-enyl diphosphate reductase (EC 1.17.7.4). Genes: ispH (E1269_15270, A0A4R5DEN3)
  dimethylallyl diphosphate + 2 oxidized [2Fe-2S]-[ferredoxin] + H2O = (2E)-4-hydroxy-3-methylbut-2-enyl diphosphate + 2 reduced [2Fe-2S]-[ferredoxin] + 2 H(+) [RHEA:24825]
  isopentenyl diphosphate + 2 oxidized [2Fe-2S]-[ferredoxin] + H2O = (2E)-4-hydroxy-3-methylbut-2-enyl diphosphate + 2 reduced [2Fe-2S]-[ferredoxin] + 2 H(+) [RHEA:24488]
